Protein homeostasis > proteolysis > serine-type peptidase activities > S1-class protease (Deg)
Ceratophyllum demersum, MapMan bin assignment (PLAZA 5.0)

Identifier: 19.4.2.3
Parent bin: Protein homeostasis > proteolysis > serine-type peptidase activities

Genes assigned to this bin (18):
CDE02G4088, CDE02G4599, CDE04G3157, CDE04G3425, CDE05G1605, CDE05G1821, CDE05G3320, CDE06G1015, CDE06G1047, CDE06G2339, CDE06G2743, CDE07G0549, CDE07G1887, CDE09G0704, CDE09G0722, CDE10G0501, CDE10G1224, CDE11G0431
